UDP-N-acetyl-alpha-D-glucosamine biosynthesis in Aerosticca soli

Class: Nucleotide-sugar biosynthesis. Proteins placed by automatic annotation (unreviewed entries).

Sub-pathway: UDP-N-acetyl-alpha-D-glucosamine from N-acetyl-alpha-D-glucosamine 1-phosphate
Step 1 of 1: UDP-N-acetylglucosamine diphosphorylase (EC 2.7.7.23); glucosamine-1-phosphate N-acetyltransferase (EC 2.3.1.157). Genes: glmU (ALSL_2368, A0A2Z6E7A2)
  N-acetyl-alpha-D-glucosamine 1-phosphate + UTP + H(+) = UDP-N-acetyl-alpha-D-glucosamine + diphosphate [RHEA:13509]
  alpha-D-glucosamine 1-phosphate + acetyl-CoA = N-acetyl-alpha-D-glucosamine 1-phosphate + CoA + H(+) [RHEA:13725]
